2382163.3 (emmamglass/ProbioticsAndWomensHealth): Pyruvate metabolism
Organism: Streptococcus koreensis
8 reactions and 17 genes.
The model file names no subsystems; reactions are grouped by the subsystem or pathway that their identifiers have in BiGG, VMH, KEGG or MetaCyc, so a group may be only a fragment of its pathway.
Gene identifiers with a prefix, such as rhoz:GXP67_34010, appear to be sequence matches in KEGG and can belong to other species.

1. Glyoxalase Ii (rxn33079_c), EC 3.1.2.6
   (R)-S-Lactoylglutathione + H2O ⇌ D-Lactate + GSH + H+  (cytosol)
   Genes: rhoz:GXP67_34010 or phx:KGNDJEFE_00345 or cbn:CbC4_1067 or ski:D7D50_06460 or mbj:KQ51_01115 or erm:EYR00_07515

2. (R)-S-Lactoylglutathione methylglyoxal-lyase (isomerizing) (rxn38132_c), EC 4.4.1.5
   (R)-S-Lactoylglutathione ⇌ 2-Oxopropanal + GSH  (cytosol)
   Genes: mxe:MYXE_24170 or mdi:METDI5288 or sig:N596_01440 or pcv:BCS7_06330

3. ATP:pyruvate, water phosphotransferase (rxn33266_c), EC 2.7.9.2
   H2O + ATP + Pyruvate → Phosphate + AMP + Phosphoenolpyruvate + 3 H+  (cytosol)
   Genes: htu:Htur_4402

4. Phosphoenolpyruvate Carboxylase (rxn32421_c), EC 4.1.1.31
   CO2 + Phosphoenolpyruvate + H2O ⇌ Oxaloacetate + Phosphate + H+  (cytosol)
   Genes: ski:D7D50_06385

5. NTP:pyruvate O2-phosphotransferase (rxn01667_c), EC 2.7.1.40
   NTP + Pyruvate ⇌ NDP + Phosphoenolpyruvate + H+  (cytosol)
   Genes: sig:N596_01315

6. Pyruvate Formate Lyase (rxn34258_c), EC 2.3.1.54
   CoA + Pyruvate ⇌ Acetyl-CoA + Formate  (cytosol)
   Genes: sig:N596_08720 or ski:D7D50_04495

7. Pyruvate:oxygen 2-oxidoreductase (phosphorylating) (rxn00152_c), EC 1.2.3.3
   O2 + Phosphate + Pyruvate + H+ → Acetylphosphate + CO2 + H2O2  (cytosol)
   Genes: ski:D7D50_04960

8. Acylphosphatase (rxn34196_c), EC 3.6.1.7
   H2O + Acetylphosphate → Phosphate + Acetate + H+  (cytosol)
   Genes: sig:N596_05020